Mureine biosynthesis in Chondrinema litorale WSW3-B12

Genome GCF_026250525.1 (Bacteroidota); 11 of 11 orthologous groups present.

- MurA, UDP-N-acetylglucosamine enolpyruvyl transferase (COG0766; EC 2.5.1.7): OQ292_RS11465 (WP_284682268.1, 439 aa)
- MurB, UDP-N-acetylmuramate dehydrogenase (COG0812; 1.3.1.98): OQ292_RS14420 (WP_284682843.1, 338 aa)
- MurC, UDP-N-acetylmuramate-alanine ligase (COG0773; EC 6.3.2.8): OQ292_RS14415 (WP_284682842.1, 455 aa), OQ292_RS15515 (WP_284683052.1, 469 aa)
- MurD, UDP-N-acetylmuramoylalanine-D-glutamate ligase (COG0771; EC 6.3.2.9): OQ292_RS15500 (WP_284683049.1, 465 aa)
- MurE, UDP-N-acetylmuramyl tripeptide synthase (COG0769; EC 6.3.2.13): OQ292_RS15490 (WP_284686013.1, 479 aa)
- MurF, UDP-N-acetylmuramyl pentapeptide synthase (COG0770; EC 6.3.2.10): OQ292_RS01615 (WP_284684304.1, 429 aa), OQ292_RS13995 (WP_284682759.1, 819 aa)
- Rfe, UDP-N-acetylmuramyl pentapeptide phosphotransferase/UDP-N-acetylglucosamine-1-phosphate transferase (COG0472; EC 2.7.8.13): OQ292_RS00795 (WP_284684141.1, 387 aa), OQ292_RS06635 (WP_284685266.1, 323 aa), OQ292_RS15495 (WP_284683048.1, 403 aa)
- MurG, UDP-N-acetylglucosamine:LPS N-acetylglucosamine transferase (COG0707; EC 2.4.1.227): OQ292_RS15510 (WP_284683051.1, 375 aa)
- MurI, Glutamate racemase (COG0796; EC 5.1.1.3): OQ292_RS19235 (WP_284683771.1, 265 aa)
- DdlA, D-alanine-D-alanine ligase (COG1181; EC 6.3.2.4): OQ292_RS00495 (WP_284684082.1, 901 aa)
- Alr, Alanine racemase (COG0787; EC 5.1.1.1): OQ292_RS13995 (WP_284682759.1, 819 aa)
